Thiamine metabolism - Marinomonas posidonica
KEGG pathway mpc00730
Organism: Marinomonas posidonica (Prokaryotes > Bacteria > other Gammaproteobacteria > Marinomonas)
Genes are placed on KEGG's reference pathway by orthology. The organism may not use every step.
Only part of this genome's gene assignments is listed here.
Class: Metabolism > Metabolism of cofactors and vitamins

Reactions
  Adenylyl-[sulfur-carrier protein] => Thiocarboxy-[sulfur-carrier protein]. [Enzyme]-S-sulfanylcysteine + Adenylyl-[sulfur-carrier protein] + Reduced acceptor <=> AMP + Thiocarboxy-[sulfur-carrier protein] + [Enzyme]-cysteine + Acceptor (R07461, EC 2.8.1.4). Catalysed by tRNA uracil 4-sulfurtransferase: Mar181_2967.
  L-Tyrosine => Iminoglycine. L-Tyrosine + S-Adenosyl-L-methionine + Reduced acceptor <=> Iminoglycine + 4-Cresol + 5'-Deoxyadenosine + L-Methionine + Acceptor (R10246, EC 4.1.99.19). Catalysed by 2-iminoacetate synthase: Mar181_1949.
  1-Deoxy-D-xylulose 5-phosphate + Iminoglycine + Thiocarboxy-[sulfur-carrier protein] => 2-[(2R,5Z)-2-Carboxy-4-methylthiazol-5(2H)-ylidene]ethyl phosphate. 1-Deoxy-D-xylulose 5-phosphate + Iminoglycine + Thiocarboxy-[sulfur-carrier protein] <=> 2-[(2R,5Z)-2-Carboxy-4-methylthiazol-5(2H)-ylidene]ethyl phosphate + Sulfur-carrier protein + 2 H2O (R10247, EC 2.8.1.10). Catalysed by thiazole synthase: Mar181_1950.
  Thiamin diphosphate => Thiamin triphosphate. Thiamin diphosphate + ADP <=> Thiamin triphosphate + AMP (R11319, EC 2.7.4.3). Catalysed by adenylate kinase: Mar181_2647.
  D-Glyceraldehyde 3-phosphate + Pyruvate => 1-Deoxy-D-xylulose 5-phosphate. Pyruvate + D-Glyceraldehyde 3-phosphate <=> 1-Deoxy-D-xylulose 5-phosphate + CO2 (R05636, EC 2.2.1.7). Catalysed by 1-deoxy-D-xylulose-5-phosphate synthase: Mar181_2708.
